MapMan bin: Cellular respiration > oxidative phosphorylation > cytochrome c > CCM cytochrome c maturation system (system I)
Species: Calamus simplicifolius
Database: MapMan bin assignment (PLAZA 5.0)
Identifier: 2.4.4.2
Parent bin: Cellular respiration > oxidative phosphorylation > cytochrome c
Child terms with annotated genes: Cellular respiration > oxidative phosphorylation > cytochrome c > CCM cytochrome c maturation system (system I) > CcmABC complex (1); Cellular respiration > oxidative phosphorylation > cytochrome c > CCM cytochrome c maturation system (system I) > heme chaperone (CcmE) (2); Cellular respiration > oxidative phosphorylation > cytochrome c > CCM cytochrome c maturation system (system I) > apocytochrome-heme assembly complex (1)

Cellular respiration > oxidative phosphorylation > cytochrome c > CCM cytochrome c maturation system (system I) > CcmABC complex (1):
CALSI_Maker00035394

Cellular respiration > oxidative phosphorylation > cytochrome c > CCM cytochrome c maturation system (system I) > heme chaperone (CcmE) (2):
CALSI_Maker00020085, CALSI_Maker00035026

Cellular respiration > oxidative phosphorylation > cytochrome c > CCM cytochrome c maturation system (system I) > apocytochrome-heme assembly complex (1):
CALSI_Maker00026527
